EMBL GEMs Thermocrinis ruber DSM 23557: Glycine and Serine Metabolism
Organism: Thermocrinis ruber DSM 23557
4 reactions and 3 genes.
The model file names no subsystems; reactions are grouped by the subsystem or pathway that their identifiers have in BiGG, VMH, KEGG or MetaCyc, so a group may be only a fragment of its pathway.

1. Glycine hydroxymethyltransferase, reversible, EC 2.1.2.1
   L-Serine + 5,6,7,8-Tetrahydrofolate <-> Glycine + H2O + 5,10-Methylenetetrahydrofolate  (cytosol)
   Genes: WP_025305673.1

2. Glycine C-acetyltransferase, EC 2.3.1.37
   Acetyl-CoA + Glycine <-> L-2-Amino-3-oxobutanoate + CoA  (cytosol)
   Genes: WP_025306500.1

3. Phosphoglycerate dehydrogenase, EC 1.1.1.95
   3-Phospho-D-glycerate + NAD+ -> 3-Phosphohydroxypyruvate + H+ + NADH  (cytosol)
   Genes: WP_025305540.1

4. Phosphoserine transaminase, EC 2.6.1.52
   3-Phosphohydroxypyruvate + L-Glutamate -> 2-Oxoglutarate + O-Phospho-L-serine  (cytosol)

Genes: WP_025305673.1, WP_025306500.1, WP_025305540.1